Exopolysaccharide biosynthesis - Nitrosomonas stercoris
KEGG pathway nst00543
Organism: Nitrosomonas stercoris (Prokaryotes > Bacteria > Betaproteobacteria > Nitrosomonas)
The steps and any description are KEGG's general ones. This genome's genes are matched to them by orthology.
Class: Metabolism > Glycan biosynthesis and metabolism

Extracellular polysaccharides or exopolysaccharides (EPS) are diverse macromolecules synthesized by microorganisms and secreted into the surrounding environment. Major parts of biofilms for bacterial communities are formed by exopolysaccharides, such as colonic acid, alginate, Psl polysaccharide, poly-N-acetyl-glucosamine and vibrio polysaccharide. Other examples of EPSs include amylovoran and stewartan in plant-pathogenic bacteria, as well as industrially used xanthan.

## Genes
- Nstercoris_02089: undecaprenyl-phosphate alpha-N-acetylglucosaminyl 1-phosphate transferase [K02851; EC 2.7.8.33, 2.7.8.35]
- Nstercoris_01197: hypothetical protein [K00640; EC 2.3.1.30]
